A KEGG organism pathway
Organism: Notechis scutatus (mainland tiger snake) (Eukaryotes > Animals > Reptiles > Squamata)
Derived from the reference map by orthology, which does not show that the pathway is active here.

[Reaction sequence 1]
Step 1: 3-Phospho-D-glycerate <=> 3-Phosphonooxypyruvate. 3-Phospho-D-glycerate + NAD+ <=> 3-Phosphonooxypyruvate + NADH + H+ (R01513, EC 1.1.1.95). Catalysed by D-3-phosphoglycerate dehydrogenase / 2-oxoglutarate reductase: PHGDH (113421444).
Step 2: 3-Phosphonooxypyruvate <=> O-Phospho-L-serine. O-Phospho-L-serine + 2-Oxoglutarate <=> 3-Phosphonooxypyruvate + L-Glutamate (R04173, EC 2.6.1.52). Catalysed by phosphoserine aminotransferase: PSAT1 (113416862).
Step 3: O-Phospho-L-serine => L-Serine. O-Phospho-L-serine + H2O <=> L-Serine + Orthophosphate (R00582, EC 3.1.3.3). Catalysed by phosphoserine phosphatase: PSPH (113414683).

[Reaction sequence 2]
Step 1: Choline => Betaine aldehyde. Choline + Acceptor <=> Betaine aldehyde + Reduced acceptor (R01025, EC 1.1.99.1). Catalysed by choline dehydrogenase: CHDH (113418498).
Step 2: Betaine aldehyde => Betaine. Betaine aldehyde + NAD+ + H2O <=> Betaine + NADH + 2 H+ (R02565, EC 1.2.1.8). Catalysed by aldehyde dehydrogenase family 7 member A1: ALDH7A1 (113416103). Alternatively: Betaine aldehyde + NADP+ + H2O <=> Betaine + NADPH + 2 H+ (R02566, EC 1.2.1.8). Catalysed by aldehyde dehydrogenase family 7 member A1: ALDH7A1.

[Reaction sequence 3]
Step 1: Glycine + Lipoylprotein <=> [Protein]-S8-aminomethyldihydrolipoyllysine + CO2 (R03425, EC 1.4.4.2). Catalysed by glycine cleavage system P protein (glycine dehydrogenase): GLDC (113417554).
Step 2: [Protein]-S8-aminomethyldihydrolipoyllysine + Tetrahydrofolate <=> Dihydrolipoylprotein + 5,10-Methylenetetrahydrofolate + Ammonia (R04125, EC 2.1.2.10). Catalysed by glycine cleavage system T protein (aminomethyltransferase): AMT (113415780).
Step 3: Dihydrolipoylprotein => Lipoylprotein. Dihydrolipoylprotein + NAD+ <=> Lipoylprotein + NADH + H+ (R03815, EC 1.8.1.4). Catalysed by dihydrolipoyl dehydrogenase: DLD (113418354).
Step 4: From the substrate of step 2: Glycine + Tetrahydrofolate => Ammonia + 5,10-Methylenetetrahydrofolate. Glycine + Tetrahydrofolate + NAD+ <=> 5,10-Methylenetetrahydrofolate + Ammonia + CO2 + NADH + H+ (R01221, EC 1.4.1.27). Catalysed by glycine cleavage system P protein (glycine dehydrogenase): GLDC; dihydrolipoyl dehydrogenase: DLD; glycine cleavage system T protein (aminomethyltransferase): AMT; glycine cleavage system H protein: GCSH (113414936).

[Reaction sequence 4]
Step 1: Betaine => N,N-Dimethylglycine. Betaine + L-Homocysteine <=> N,N-Dimethylglycine + L-Methionine (R02821, EC 2.1.1.5). Catalysed by betaine-homocysteine S-methyltransferase: 113413944, 113419350.
Step 2: N,N-Dimethylglycine => Sarcosine. N,N-Dimethylglycine + Tetrahydrofolate + Electron-transferring flavoprotein <=> Sarcosine + 5,10-Methylenetetrahydrofolate + Reduced electron-transferring flavoprotein (R01565, EC 1.5.8.4). Catalysed by dimethylglycine dehydrogenase: DMGDH (113413945).
Step 3: Sarcosine => Glycine. Sarcosine + Tetrahydrofolate + Electron-transferring flavoprotein <=> Glycine + 5,10-Methylenetetrahydrofolate + Reduced electron-transferring flavoprotein (R00611, EC 1.5.8.3). Catalysed by sarcosine dehydrogenase: SARDH (113426289).

[Reaction sequence 5]
Step 1: L-Serine + L-Homocysteine => L-Cystathionine. L-Serine + L-Homocysteine <=> L-Cystathionine + H2O (R01290, EC 4.2.1.22). Catalysed by cystathionine beta-synthase: 113416218, 113416249.
Step 2: L-Cystathionine <=> L-Cysteine. L-Cystathionine + H2O <=> L-Cysteine + Ammonia + 2-Oxobutanoate (R01001, EC 4.4.1.1). Catalysed by cystathionine gamma-lyase: CTH (113419779).

[Reaction sequence 6]
Step 1: L-Arginine => Guanidinoacetate. L-Arginine + Glycine <=> L-Ornithine + Guanidinoacetate (R00565, EC 2.1.4.1). Catalysed by glycine amidinotransferase: GATM (113418332).
Step 2: Guanidinoacetate => Creatine. S-Adenosyl-L-methionine + Guanidinoacetate <=> S-Adenosyl-L-homocysteine + Creatine (R01883, EC 2.1.1.2). Catalysed by guanidinoacetate N-methyltransferase: GAMT (113423657).
Step 3: Creatine => Phosphocreatine. ATP + Creatine <=> ADP + Phosphocreatine (R01881, EC 2.7.3.2). Catalysed by creatine kinase: CKB (113413651), CKMT2 (113414845), CKMT1A (113423323); creatine kinase M-type: 113427997, 113428001, CKM (113428004), 113428008.
Step 4: Phosphocreatine => Creatinine. Phosphocreatine <=> Creatinine + Orthophosphate (R07420). Non-enzymatic.

[Reaction sequence 7 (genes listed for only part of it)]
Step 1: Betaine => N,N-Dimethylglycine. Reaction R13016. No gene is listed for this step.
Step 2: N,N-Dimethylglycine => Sarcosine. Reaction R01565 (DMGDH), as in step 2 of reaction sequence 4.
Step 3: Sarcosine => Glycine. Reaction R00610 or R12967 or R13029. No gene is listed for this step.
Step 4: Glycine <=> L-Serine. 5,10-Methylenetetrahydrofolate + Glycine + H2O <=> Tetrahydrofolate + L-Serine (R00945, EC 2.1.2.1). Catalysed by glycine hydroxymethyltransferase: SHMT2 (113416169), SHMT1 (113422346).
Step 5: L-Serine => Pyruvate. L-Serine <=> Pyruvate + Ammonia (R00220, EC 4.3.1.17, 4.3.1.19). Catalysed by threonine dehydratase: 113419129; L-serine/L-threonine ammonia-lyase: SDS (113423286), SDSL (113423289).

[Further reactions]
  Glycine => Glyoxylate. Glycine + H2O + Oxygen <=> Glyoxylate + Ammonia + Hydrogen peroxide (R00366, EC 1.4.3.3). Catalysed by D-amino-acid oxidase: DAO (113423916).
  Glycine <=> Sarcosine. S-Adenosyl-L-methionine + Glycine <=> S-Adenosyl-L-homocysteine + Sarcosine (R00367, EC 2.1.1.20). Catalysed by glycine N-methyltransferase: GNMT (113422928).
  Glycine <=> L-2-Amino-3-oxobutanoic acid. Acetyl-CoA + Glycine <=> CoA + L-2-Amino-3-oxobutanoic acid (R00371, EC 2.3.1.29). Catalysed by glycine C-acetyltransferase: GCAT (113432743).
  Aminoacetone => Methylglyoxal. Aminoacetone + H2O + Oxygen <=> Methylglyoxal + Ammonia + Hydrogen peroxide (R02529, EC 1.4.3.21, 1.4.3.4). Catalysed by monoamine oxidase: 113416226, 113416271; primary-amine oxidase: 113425471, 113425482, AOC2 (113425483), 113411733, 113412499, 113412503.
  Glycine <=> Glyoxylate. Glycine + 2-Oxoglutarate <=> Glyoxylate + L-Glutamate (R00372, EC 2.6.1.44). Catalysed by alanine-glyoxylate transaminase / (R)-3-amino-2-methylpropionate-pyruvate transaminase: AGXT2 (113411375); alanine-glyoxylate transaminase / serine-glyoxylate transaminase / serine-pyruvate transaminase: AGXT (113425051).
  Glycine => 5-Aminolevulinate. Succinyl-CoA + Glycine <=> 5-Aminolevulinate + CoA + CO2 (R00830, EC 2.3.1.37). Catalysed by 5-aminolevulinate synthase: ALAS2 (113417751), ALAS1 (113422526).
  L-Threonine => 2-Oxobutanoate. L-Threonine <=> 2-Oxobutanoate + Ammonia (R00996, EC 4.3.1.19). Catalysed by threonine dehydratase: 113419129; L-serine/L-threonine ammonia-lyase: SDS, SDSL.
  L-Threonine => L-2-Amino-3-oxobutanoic acid. L-Threonine + NAD+ <=> L-2-Amino-3-oxobutanoic acid + NADH + H+ (R01465, EC 1.1.1.103). Catalysed by threonine 3-dehydrogenase: 113424357.
  L-Serine <=> Hydroxypyruvate. L-Serine + Pyruvate <=> Hydroxypyruvate + L-Alanine (R00585, EC 2.6.1.51). Catalysed by alanine-glyoxylate transaminase / serine-glyoxylate transaminase / serine-pyruvate transaminase: AGXT.
  L-Serine <=> Glycine. L-Serine + Glyoxylate <=> Hydroxypyruvate + Glycine (R00588, EC 2.6.1.45). Catalysed by alanine-glyoxylate transaminase / serine-glyoxylate transaminase / serine-pyruvate transaminase: AGXT.
  D-Serine <=> Pyruvate. D-Serine <=> Pyruvate + Ammonia (R00221, EC 4.3.1.18). Catalysed by D-serine ammonia-lyase: 113425518.
  L-Serine => L-Cysteine. L-Serine + Hydrogen sulfide <=> L-Cysteine + H2O (R00891, EC 4.2.1.22). Catalysed by cystathionine beta-synthase: 113416218, 113416249.
  D-Glycerate <=> Hydroxypyruvate. D-Glycerate + NAD+ <=> Hydroxypyruvate + NADH + H+ (R01388, EC 1.1.1.81). Catalysed by glyoxylate/hydroxypyruvate reductase: GRHPR (113415515).
  D-Glycerate <=> Hydroxypyruvate. D-Glycerate + NADP+ <=> Hydroxypyruvate + NADPH + H+ (R01392, EC 1.1.1.79, 1.1.1.81). Catalysed by glyoxylate/hydroxypyruvate reductase: GRHPR.
  D-Glycerate => 2-Phospho-D-glycerate. D-Glycerate + ATP <=> 2-Phospho-D-glycerate + ADP (R08572, EC 2.7.1.165). Catalysed by glycerate 2-kinase: GLYCTK (113422533).
  2-Phospho-D-glycerate <=> 3-Phospho-D-glycerate (R01518, EC 5.4.2.11). Catalysed by 2,3-bisphosphoglycerate-dependent phosphoglycerate mutase: PGAM2 (113414472), PGAM1 (113415977); bisphosphoglycerate/phosphoglycerate mutase: BPGM (113419342).

[Compounds on the reference map, across all species]
CO2; Ammonia; Pyruvate; Glycine; Glyoxylate; L-Aspartate; L-Serine; L-Tryptophan; L-Cysteine; Tetrahydrofolate; 2-Oxobutanoate; Choline; 5,10-Methylenetetrahydrofolate; Hydroxypyruvate; L-Threonine; 3-Phospho-D-glycerate; Sarcosine; D-Glycerate; L-Homoserine; Creatine; 5-Aminolevulinate; L-Aspartate 4-semialdehyde; Methylglyoxal; Betaine aldehyde; Guanidinoacetate; 2-Phospho-D-glycerate; Betaine; D-Serine; 1,3-Diaminopropane; O-Phospho-L-serine; N,N-Dimethylglycine; O-Phospho-L-homoserine; [Protein]-S8-aminomethyldihydrolipoyllysine; Aminoacetone; Lipoylprotein; L-Cystathionine; Phosphatidylserine; Dihydrolipoylprotein; 4-Phospho-L-aspartate; (R)-1-Aminopropan-2-ol; 3-Phosphonooxypyruvate; L-2,4-Diaminobutanoate; L-2-Amino-3-oxobutanoic acid; L-Allothreonine; Ectoine; N(gamma)-Acetyldiaminobutyrate; 5-Hydroxyectoine; N(alpha)-Acetyl-L-2,4-diaminobutyrate

Name of this pathway: Glycine, serine and threonine metabolism - Notechis scutatus (mainland tiger snake)
KEGG pathway nss00260
Class: Metabolism > Amino acid metabolism

Serine is derived from 3-phospho-D-glycerate, an intermediate of glycolysis, and glycine is derived from serine. Threonine is an essential amino acid, which animals cannot synthesize. In bacteria and plants, threonine is derived from aspartate.

[Modules complete in this genome]
  Serine biosynthesis, glycerate-3P => serine (M00020)
  Cysteine biosynthesis, homocysteine + serine => cysteine (M00338)
  Creatine pathway (M00047)
  Betaine biosynthesis, choline => betaine (M00555)
  Glycine cleavage system (M00621)
  Betaine metabolism, animals, betaine => glycine (M00974)

[Related pathways]
  Glycolysis / Gluconeogenesis; Citrate cycle (TCA cycle); Purine metabolism; Alanine, aspartate and glutamate metabolism; Cysteine and methionine metabolism; Valine, leucine and isoleucine biosynthesis; Arginine and proline metabolism; D-Amino acid metabolism; Glycerophospholipid metabolism; Sphingolipid metabolism; Pyruvate metabolism; Glyoxylate and dicarboxylate metabolism; Propanoate metabolism; Porphyrin metabolism; Sulfur metabolism
